Protein export - Candidatus Blochmannia ocreatus (nom. nud.)
KEGG pathway bocr03060
Organism: Candidatus Blochmannia ocreatus (nom. nud.) (Prokaryotes > Bacteria > Enterobacteria > Blochmanniella)
Genes are placed on KEGG's reference pathway by orthology. The organism may not use every step.
Class: Genetic Information Processing > Folding, sorting and degradation

Genes
  secY (M9405_00975): preprotein translocase subunit SecY [K03076]
  secE (M9405_02750): preprotein translocase subunit SecE [K03073]
  secG (M9405_00400): preprotein translocase subunit SecG [K03075]
  yajC (M9405_01070): preprotein translocase subunit YajC [K03210]
  yidC (M9405_03175): membrane protein insertase YidC [K03217]
  secA (M9405_00640): preprotein translocase subunit SecA [K03070; EC 7.4.2.8]
  secB (M9405_02960): protein-export chaperone SecB [K03071]
  ffh (M9405_00775): signal recognition particle protein [K03106; EC 3.6.5.4]
  ftsY (M9405_03095): signal recognition particle-docking protein FtsY [K03110]
  lepB (M9405_02640): signal peptidase I [K03100; EC 3.4.21.89]
